Betaine biosynthesis via choline pathway in Mangrovicoccus algicola

Class: Amine and polyamine biosynthesis. Proteins placed by automatic annotation (unreviewed entries).

Sub-pathway: betaine aldehyde from choline (cytochrome c reductase route)
Step 1 of 1: choline dehydrogenase (EC 1.1.99.1). Genes: betA (ICN82_18745, A0A8J6YW11)
  choline + A = betaine aldehyde + AH2 [RHEA:17433]

Not placed at a step:
Other members. Genes: betI (ICN82_18755, A0A8J6ZEX3)
